Organism: Homo sapiens

Components:
TP53I13 (Tumor protein p53-inducible protein 13, UniProt Q8NBR0)
CHRNA9 (Neuronal acetylcholine receptor subunit alpha-9, UniProt Q9UGM1)

hu.MAP: huMAP3_00879.1
Evidence: machine learning method evidence used in automatic assertion (ECO:0008004)

Complex: Predicted complex CHRNA9-TP53I13
Complex Portal accession: CPX-14099